L-serine biosynthesis in Drosophila ananassae

Class: Amino-acid biosynthesis. Proteins placed by automatic annotation (unreviewed entries).

Sub-pathway: L-serine from 3-phospho-D-glycerate
Step 2 of 3: phosphoserine transaminase (EC 2.6.1.52). Genes: Dana\GF16606 (GF16606, B3M1I2)
  O-phospho-L-serine + 2-oxoglutarate = 3-phosphooxypyruvate + L-glutamate [RHEA:14329]
  4-(phosphooxy)-L-threonine + 2-oxoglutarate = (R)-3-hydroxy-2-oxo-4-phosphooxybutanoate + L-glutamate [RHEA:16573]

Not placed at a step:
Other members. Genes: Dana\GF10695 (GF10695, B3M6G1)
